Coenzyme F420 biosynthesis in candidate division MSBL1 archaeon SCGC-AAA382A03

Class: Cofactor biosynthesis. Proteins placed by automatic annotation (unreviewed entries).

Other members. Genes: AKJ49_00915 (A0A133VG14)
